Triacylglycerol biosynthesis in Candidatus Viridilinea mediisalina

Class: Glycerolipid metabolism. Proteins placed by automatic annotation (unreviewed entries).

Member: diacylglycerol O-acyltransferase (EC 2.3.1.20). Genes: CJ255_11415 (A0A2A6RIM0)
  an acyl-CoA + a 1,2-diacyl-sn-glycerol = a triacyl-sn-glycerol + CoA [RHEA:10868]
